Organism: Daucus carota
Source: MapMan bin assignment (PLAZA 5.0)

Genes assigned to this bin (7):
DCAR_002320, DCAR_005690, DCAR_008909, DCAR_012544, DCAR_014659, DCAR_030742, DCAR_030743

MapMan bin: Solute transport > carrier-mediated transport > MFS superfamily > phosphate transporter (PHT1)
Identifier: 24.2.2.6
Parent bin: Solute transport > carrier-mediated transport > MFS superfamily
